Heme O biosynthesis in Mycolicibacterium duvalii

Class: Porphyrin-containing compound metabolism. Proteins placed by automatic annotation (unreviewed entries).

Sub-pathway: heme O from protoheme
Step 1 of 1: heme o synthase (EC 2.5.1.141). Genes: ctaB (MDUV_16430, A0A7I7JYC2)
  heme b + (2E,6E)-farnesyl diphosphate + H2O = Fe(II)-heme o + diphosphate [RHEA:28070]
